# Cell wall organisation > hemicellulose > arabinogalactan > biosynthesis > beta-1,6-glucuronosyltransferase

Organism: Lotus japonicus
Source: MapMan bin assignment (PLAZA 5.0)

Genes assigned to this bin (2):
- Lj3g0017147
- Lj2g0027029

Identifier: 21.2.5.1.3
Parent bin: Cell wall organisation > hemicellulose > arabinogalactan > biosynthesis
